Organism: Roseovarius mucosus SMR3, genome GCF_002080415.1 (Alphaproteobacteria); 12 of 12 orthologous groups of one pathway present.

- ModA, ABC-type molybdate transport system, periplasmic component (COG0725): ROSMUCSMR3_RS13430 (WP_081507620.1, 258 aa)
- ModB, ABC-type molybdate transport system, permease component (COG4149): ROSMUCSMR3_RS13435 (WP_081507621.1, 231 aa)
- ModC, ABC-type molybdate transport system, ATPase component (COG4148): ROSMUCSMR3_RS13440 (WP_081507622.1, 360 aa)
- MoaA, GTP 3',8-cyclase MoaA (COG2896; EC 4.1.99.22): ROSMUCSMR3_RS03890 (WP_081506520.1, 335 aa)
  GTP + AH2 + S-adenosyl-L-methionine = (8S)-3',8-cyclo-7,8-dihydroguanosine 5'-triphosphate + 5'-deoxyadenosine + L-methionine + A + H(+)
- MoaC, Molybdenum cofactor biosynthesis enzyme MoaC (COG0315; EC 4.6.1.17): ROSMUCSMR3_RS18875 (WP_081508362.1, 158 aa)
  (8S)-3',8-cyclo-7,8-dihydroguanosine 5'-triphosphate = cyclic pyranopterin phosphate + diphosphate
- MoaE, Molybdopterin synthase catalytic subunit MoaE (COG0314; EC 2.8.1.12): ROSMUCSMR3_RS08715 (WP_081507070.1, 147 aa)
  2 [molybdopterin-synthase sulfur-carrier protein]-C-terminal-Gly-aminoethanethioate + cyclic pyranopterin phosphate + H2O = molybdopterin + 2 [molybdopterin-synthase sulfur-carrier protein]-C-terminal Gly-Gly + 2 H(+)
- MoaD, Molybdopterin synthase sulfur carrier subunit MoaD (COG1977; EC 2.8.1.12): ROSMUCSMR3_RS00080 (WP_008280776.1, 81 aa), ROSMUCSMR3_RS08720 (WP_081507071.1, 81 aa)
  2 [molybdopterin-synthase sulfur-carrier protein]-C-terminal-Gly-aminoethanethioate + cyclic pyranopterin phosphate + H2O = molybdopterin + 2 [molybdopterin-synthase sulfur-carrier protein]-C-terminal Gly-Gly + 2 H(+)
- MobA, Molybdopterin-guanine dinucleotide biosynthesis protein A (COG0746; EC 2.7.7.77): ROSMUCSMR3_RS00565 (WP_081506116.1, 265 aa), ROSMUCSMR3_RS04310 (WP_081506571.1, 211 aa)
  Mo-molybdopterin + GTP + H(+) = Mo-molybdopterin guanine dinucleotide + diphosphate
- MobB, Molybdopterin-guanine dinucleotide biosynthesis adapter protein (COG1763): ROSMUCSMR3_RS04305 (WP_081506570.1, 163 aa)
- ThiF, Molybdopterin biosynthesis adenylyltransferase (COG0476; EC 2.7.7.80): ROSMUCSMR3_RS06140 (WP_081506769.1, 356 aa), ROSMUCSMR3_RS09480 (WP_081507171.1, 327 aa), ROSMUCSMR3_RS19390 (WP_081508443.1, 550 aa)
  [molybdopterin-synthase sulfur-carrier protein]-C-terminal Gly-Gly + ATP + H(+) = [molybdopterin-synthase sulfur-carrier protein]-C-terminal Gly-Gly-AMP + diphosphate
- MoeA, Molybdopterin Mo-transferase (COG0303; EC 2.10.1.1): ROSMUCSMR3_RS02770 (WP_081506374.1, 330 aa), ROSMUCSMR3_RS04300 (WP_198385576.1, 699 aa), ROSMUCSMR3_RS18870 (WP_081508361.1, 390 aa)
  adenylyl-molybdopterin + molybdate = Mo-molybdopterin + AMP + H(+)
- MoaB, Molybdopterin adenylyltransferase MoaB/MogA (COG0521; EC 2.7.7.75): ROSMUCSMR3_RS13515 (WP_008279251.1, 180 aa)
  molybdopterin + ATP + H(+) = adenylyl-molybdopterin + diphosphate

Pathway or system: Molybdopterin biosynthesis.
